Xylose Metabolism in Yarrowia lipolytica CLIB122
Subsystem of iMK735 (YeastsModels), a genome-scale metabolic model of Yarrowia lipolytica CLIB122. It holds 3 reactions and 3 genes.

1. xylose reductase, EC 1.1.1.21
   H + Nicotinamide adenine dinucleotide phosphate reduced + D Xylose → NADP+ + Xylitol  (cytosol)
   Genes: YALI0D07634g

2. xylitol dehydrogenase D xyulose forming, EC 1.1.1.9
   NAD+ + Xylitol → H + Nicotinamide adenine dinucleotide reduced + D Xylulose  (cytosol)
   Genes: YALI0E12463g

3. xylulokinase, EC 2.7.1.17
   ATP + D Xylulose → ADP + H + D Xylulose 5 phosphate  (cytosol)
   Genes: YALI0F10923g